Glycine biosynthesis in Gandjariella thermophila

Class: Amino-acid biosynthesis. Proteins placed by automatic annotation (unreviewed entries).

Sub-pathway: glycine from L-serine
Step 1 of 1: glycine hydroxymethyltransferase (EC 2.1.2.1). Genes: glyA_1 (GTS_23940, A0A4D4J2Q8), glyA_2 (GTS_35540, A0A4D4J5U2)
  (6R)-5,10-methylene-5,6,7,8-tetrahydrofolate + glycine + H2O = (6S)-5,6,7,8-tetrahydrofolate + L-serine [RHEA:15481]
